One subsystem of AGORA2 Lachnospiraceae nov ERR1022478, a genome-scale metabolic model of Lachnospiraceae nov ERR1022478, version 2.01: 5 reactions and 4 genes.
Reactions are grouped by the subsystem they have in other AGORA2 strains.

1. N-acetyl-L,L-diaminopimelate deacetylase, EC 3.5.1.47
   Water + N6-Acetyl-LL-2,6-diaminoheptanedioate ⇌ LL-2,6-Diaminoheptanedioate + Acetate  (cytoplasm)
   Genes: ERR1022478.contigs.RAST.CDS.1517
   MetaNetX MNXR6536

2. L,L-diaminopimelate aminotransferase, EC 2.6.1.83
   LL-2,6-Diaminoheptanedioate + 2-Oxoglutarate ⇌ L-glutamate + Water + proton + 2,3,4,5-Tetrahydrodipicolinate  (cytoplasm)
   Genes: ERR1022478.contigs.RAST.CDS.2047
   MetaNetX MNXR33992

3. diaminopimelate epimerase, EC 5.1.1.7
   LL-2,6-Diaminoheptanedioate ⇌ meso-2,6-Diaminoheptanedioate  (cytoplasm)
   Genes: ERR1022478.contigs.RAST.CDS.2046
   MetaNetX MNXR1432

4. diaminopimelate decarboxylase, EC 4.1.1.20
   meso-2,6-Diaminoheptanedioate + proton → Carbon dioxide + L-lysine  (cytoplasm)
   Genes: ERR1022478.contigs.RAST.CDS.2379
   MetaNetX MNXR1430

5. L-2-Amino-6-oxopimelate conversion to 2,3,4,5-Tetrahydrodipicolinate (spontaneous)
   L-2-Amino-6-oxopimelate → Water + proton + 2,3,4,5-Tetrahydrodipicolinate  (cytoplasm)
   MetaNetX MNXR15641

Genes: ERR1022478.contigs.RAST.CDS.2047, ERR1022478.contigs.RAST.CDS.1517, ERR1022478.contigs.RAST.CDS.2379, ERR1022478.contigs.RAST.CDS.2046

Subsystem: Lysine metabolism